Organism: Oryza alta
Source: MapMan bin assignment (PLAZA 5.0)

Co-repressor (6):
GWHGAZTO046822, GWHGAZTO054246, GWHGAZTO001585, GWHGAZTO093659, GWHGAZTO023154, GWHGAZTO040293

Co-repressor (5):
GWHGAZTO005116, GWHGAZTO089477, GWHGAZTO041766, GWHGAZTO039156, GWHGAZTO087876

Co-repressor (7):
GWHGAZTO001167, GWHGAZTO074758, GWHGAZTO022780, GWHGAZTO024646, GWHGAZTO092438, GWHGAZTO036132, GWHGAZTO085066

Repressor (11):
GWHGAZTO053836, GWHGAZTO040651, GWHGAZTO024290, GWHGAZTO084524, GWHGAZTO035597, GWHGAZTO054036, GWHGAZTO036136, GWHGAZTO085071, GWHGAZTO056717, GWHGAZTO074435, GWHGAZTO040478

Repressor (4):
GWHGAZTO037837, GWHGAZTO041141, GWHGAZTO053350, GWHGAZTO086667

LEUNIG-SEUSS repressor complex (19):
GWHGAZTO003751, GWHGAZTO010892, GWHGAZTO010895, GWHGAZTO021396, GWHGAZTO027715, GWHGAZTO027716, GWHGAZTO030421, GWHGAZTO036705, GWHGAZTO040980, GWHGAZTO053497, GWHGAZTO056118, GWHGAZTO056119, GWHGAZTO063208, GWHGAZTO063210, GWHGAZTO073010, GWHGAZTO077567, GWHGAZTO077568, GWHGAZTO080097, GWHGAZTO085611

MapMan bin: RNA biosynthesis > transcriptional regulation > transcriptional repression
Identifier: 15.5.51
Parent bin: RNA biosynthesis > transcriptional regulation
Child terms with annotated genes: RNA biosynthesis > transcriptional regulation > transcriptional repression > transcriptional co-repressor (TPL/TPR) (6); RNA biosynthesis > transcriptional regulation > transcriptional repression > transcriptional co-repressor (ECAP) (5); RNA biosynthesis > transcriptional regulation > transcriptional repression > transcriptional co-repressor (AFP/NINJA) (7); RNA biosynthesis > transcriptional regulation > transcriptional repression > transcriptional repressor (TIE/SPL) (11); RNA biosynthesis > transcriptional regulation > transcriptional repression > transcriptional repressor (NF-X1) (4); RNA biosynthesis > transcriptional regulation > transcriptional repression > LEUNIG-SEUSS repressor complex (19)
